Organism: Capsella rubella. Proteins placed by automatic annotation (unreviewed entries).

Sub-pathway: 5-aminolevulinate from L-glutamyl-tRNA(Glu)
Step 1 of 2: glutamyl-tRNA reductase (EC 1.2.1.70). Genes: CARUB_v10020103mg (R0GC71), CARUB_v10008813mg (R0GVZ2), CARUB_v10022992mg (R0HS98)
  (S)-4-amino-5-oxopentanoate + tRNA(Glu) + NADP(+) = L-glutamyl-tRNA(Glu) + NADPH + H(+) [RHEA:12344]
Step 2 of 2: glutamate-1-semialdehyde 2,1-aminomutase (EC 5.4.3.8). Genes: CARUB_v10026335mg (R0EU00), CARUB_v10017165mg (R0HJD7)
  (S)-4-amino-5-oxopentanoate = 5-aminolevulinate [RHEA:14265]

Sub-pathway: coproporphyrinogen-III from 5-aminolevulinate
Step 1 of 4: porphobilinogen synthase (EC 4.2.1.24). Genes: CARUB_v10020474mg (R0IA30), CARUB_v10011660mg (R0IKK5)
  2 5-aminolevulinate = porphobilinogen + 2 H2O + H(+) [RHEA:24064]
Step 3 of 4: uroporphyrinogen-III synthase (EC 4.2.1.75). Genes: CARUB_v10014293mg (R0G6S0), CARUB_v10023687mg (R0HU15)
  hydroxymethylbilane = uroporphyrinogen III + H2O [RHEA:18965]
Step 4 of 4: uroporphyrinogen decarboxylase (EC 4.1.1.37). Genes: CARUB_v10023374mg (R0HPP2), CARUB_v10015606mg (R0HRC3)
  uroporphyrinogen III + 4 H(+) = coproporphyrinogen III + 4 CO2 [RHEA:19865]

Sub-pathway: protoporphyrinogen-IX from coproporphyrinogen-III (O2 route)
Step 1 of 1: coproporphyrinogen oxidase (EC 1.3.3.3). Genes: CARUB_v10003781mg (R0HGX3), CARUB_v10009383mg (R0IHM3)
  coproporphyrinogen III + O2 + 2 H(+) = protoporphyrinogen IX + 2 CO2 + 2 H2O [RHEA:18257]

Sub-pathway: protoporphyrin-IX from protoporphyrinogen-IX
Step 1 of 1: protoporphyrinogen oxidase (EC 1.3.3.4). Genes: CARUB_v10000663mg (R0GTZ0), CARUB_v10000586mg (R0H9J9)
  protoporphyrinogen IX + 3 O2 = protoporphyrin IX + 3 H2O2 [RHEA:25576]

Not placed at a step:
Other members. Genes: CARUB_v10001168mg (R0FFW0)

Pathway: protoporphyrin-IX biosynthesis (porphyrin-containing compound metabolism) in Capsella rubella.
